Urate degradation in Cereibacter changlensis JA139

Class: Purine metabolism. Proteins placed by automatic annotation (unreviewed entries).

Other members. Genes: C5F48_13790 (A0A2T4JTA3)
